EMBL GEMs Marinilactibacillus piezotolerans Marseille P2378: Glyoxylate and dicarboxylate metabolism
Organism: Marinilactibacillus piezotolerans Marseille P2378
3 reactions and 1 gene.
The model file names no subsystems; reactions are grouped by the subsystem or pathway that their identifiers have in BiGG, VMH, KEGG or MetaCyc, so a group may be only a fragment of its pathway.

- Glycolate + O2 => Glyoxylate + Hydrogen peroxide in the cytosol. Glycolate oxidase (EC 1.1.3.15), no gene assigned.
- Glyoxylate + L-Serine <=> Glycine + Hydroxypyruvate in the cytosol. Serine-glyoxilate aminotransferase (EC 2.6.1.45), no gene assigned.
- Glycine + H2O + O2 => Glyoxylate + Hydrogen peroxide + Ammonium in the cytosol. Glycine oxidase (EC 1.4.3.19, 1.4.3.3), encoded by WP_080146069.1.